One subsystem of Photobacterium_phosphoreum_MAG_02__testmultiplegenomes_RAST_fbamodel_SEED_model (TheMEMOLab/SalmonMicrobialGenomeAtlas_SMGA), a genome-scale metabolic model of Photobacterium phosphoreum: 12 reactions and 18 genes.
The model file names no subsystems; reactions are grouped by the subsystem or pathway that their identifiers have in BiGG, VMH, KEGG or MetaCyc, so a group may be only a fragment of its pathway.

1. phosphate oxaloacetate carboxy lyase adding phosphatephosphoenolpyruvate forming, EC 4.1.1.31
   Phosphate + Oxaloacetate + H+ <=> H2O + CO2 + Phosphoenolpyruvate  (cytosol_0)
   Genes: Photobacterium_phosphoreum_MAG_02__testmultiplegenomes.RAST.CDS.800

2. S Lactoylglutathione hydrolase, EC 3.1.2.6
   H2O + (R)-S-Lactoylglutathione => GSH + H+ + D-Lactate  (cytosol_0)
   Genes: Photobacterium_phosphoreum_MAG_02__testmultiplegenomes.RAST.CDS.1833

3. S Lactoylglutathione methylglyoxal lyase isomerizing, EC 4.4.1.5
   (R)-S-Lactoylglutathione <=> GSH + 2-Oxopropanal  (cytosol_0)
   Genes: Photobacterium_phosphoreum_MAG_02__testmultiplegenomes.RAST.CDS.3559 or Photobacterium_phosphoreum_MAG_02__testmultiplegenomes.RAST.CDS.4566

4. Lactaldehyde NAD plus oxidoreductase, EC 1.1.1.21, 1.1.1.78, 1.1.1.79
   NAD + D-Lactaldehyde <=> NADH + H+ + 2-Oxopropanal  (cytosol_0)
   Genes: Photobacterium_phosphoreum_MAG_02__testmultiplegenomes.RAST.CDS.3270

5. Lactate NAD plus oxidoreductase, EC 1.1.1.28
   NAD + D-Lactate <=> NADH + Pyruvate + H+  (cytosol_0)
   Genes: Photobacterium_phosphoreum_MAG_02__testmultiplegenomes.RAST.CDS.4334 or Photobacterium_phosphoreum_MAG_02__testmultiplegenomes.RAST.CDS.1411

6. ATP:pyruvate,water phosphotransferase, EC 2.7.9.2
   H2O + ATP + Pyruvate => Phosphate + AMP + Phosphoenolpyruvate + 3 H+  (cytosol_0)
   Genes: Photobacterium_phosphoreum_MAG_02__testmultiplegenomes.RAST.CDS.666 or Photobacterium_phosphoreum_MAG_02__testmultiplegenomes.RAST.CDS.511

7. Acetyl-CoA:formate C-acetyltransferase, EC 2.3.1.54
   CoA + Pyruvate => Acetyl-CoA + Formate  (cytosol_0)
   Genes: Photobacterium_phosphoreum_MAG_02__testmultiplegenomes.RAST.CDS.4714

8. acetyl CoA glyoxylate C acetyltransferase thioester hydrolysing carboxymethyl forming, EC 2.3.3.9, 4.1.3.2
   H2O + Acetyl-CoA + Glyoxalate => CoA + H+ + L-Malate  (cytosol_0)
   Genes: Photobacterium_phosphoreum_MAG_02__testmultiplegenomes.RAST.CDS.614

9. S malate NAD plus oxidoreductase decarboxylating, EC 1.1.1.38, 1.1.1.39
   NAD + L-Malate => NADH + CO2 + Pyruvate  (cytosol_0)
   Genes: Photobacterium_phosphoreum_MAG_02__testmultiplegenomes.RAST.CDS.2609 or Photobacterium_phosphoreum_MAG_02__testmultiplegenomes.RAST.CDS.4140

10. (S)-Lactate:ferricytochrome-c 2-oxidoreductase, EC 1.1.2.3
   Pyruvate + 2 H+ + 2 Cytochrome c2+ => 2 Cytochrome c3+ + L-Lactate  (cytosol_0)
   Genes: Photobacterium_phosphoreum_MAG_02__testmultiplegenomes.RAST.CDS.58 or Photobacterium_phosphoreum_MAG_02__testmultiplegenomes.RAST.CDS.267

11. (S)-lactaldehyde:NAD+ oxidoreductase, EC 1.2.1.-, 1.2.1.21, 1.2.1.22
   H2O + NAD + L-Lactaldehyde <=> NADH + 2 H+ + L-Lactate  (cytosol_0)
   Genes: Photobacterium_phosphoreum_MAG_02__testmultiplegenomes.RAST.CDS.2420

12. Acetyl phosphate phosphohydrolase, EC 3.6.1.7
   H2O + Acetylphosphate => Phosphate + Acetate + H+  (cytosol_0)
   Genes: Photobacterium_phosphoreum_MAG_02__testmultiplegenomes.RAST.CDS.2698 or Photobacterium_phosphoreum_MAG_02__testmultiplegenomes.RAST.CDS.4771

Genes: Photobacterium_phosphoreum_MAG_02__testmultiplegenomes.RAST.CDS.666, Photobacterium_phosphoreum_MAG_02__testmultiplegenomes.RAST.CDS.511, Photobacterium_phosphoreum_MAG_02__testmultiplegenomes.RAST.CDS.800, Photobacterium_phosphoreum_MAG_02__testmultiplegenomes.RAST.CDS.4334, Photobacterium_phosphoreum_MAG_02__testmultiplegenomes.RAST.CDS.1411, Photobacterium_phosphoreum_MAG_02__testmultiplegenomes.RAST.CDS.2609, Photobacterium_phosphoreum_MAG_02__testmultiplegenomes.RAST.CDS.4140, Photobacterium_phosphoreum_MAG_02__testmultiplegenomes.RAST.CDS.1833, Photobacterium_phosphoreum_MAG_02__testmultiplegenomes.RAST.CDS.4714, Photobacterium_phosphoreum_MAG_02__testmultiplegenomes.RAST.CDS.614, Photobacterium_phosphoreum_MAG_02__testmultiplegenomes.RAST.CDS.3559, Photobacterium_phosphoreum_MAG_02__testmultiplegenomes.RAST.CDS.4566, Photobacterium_phosphoreum_MAG_02__testmultiplegenomes.RAST.CDS.58, Photobacterium_phosphoreum_MAG_02__testmultiplegenomes.RAST.CDS.267, Photobacterium_phosphoreum_MAG_02__testmultiplegenomes.RAST.CDS.3270, Photobacterium_phosphoreum_MAG_02__testmultiplegenomes.RAST.CDS.2420, Photobacterium_phosphoreum_MAG_02__testmultiplegenomes.RAST.CDS.2698, Photobacterium_phosphoreum_MAG_02__testmultiplegenomes.RAST.CDS.4771

Subsystem: Pyruvate metabolism